Mycolic acid biosynthesis - Thermodesulfobacterium geofontis
KEGG pathway top00074
Organism: Thermodesulfobacterium geofontis (Prokaryotes > Bacteria > Thermodesulfobacteriota > Thermodesulfobacterium)
The steps and any description are KEGG's general ones. This genome's genes are matched to them by orthology.
Class: Metabolism > Lipid metabolism

Mycolic acids are alpha-alkyl, beta-hydroxy long-chain fatty acids, which are essential components of the cell walls of mycobacteria and related bacteria such as Nocardia and Rhodococcus. The structures of mycolic acids are composed of a meromycolic chain and an alpha-branch. Functional groups and carbon chain lengths vary depending on the genus, species and strain levels of bacteria. Corynebacteria also synthesize mycolic acids, called corynomycolic acids, which are shorter and less modified than mycobacterial mycolic acids. In mycobacteria, the biosynthetic pathway starts with de novo synthesis and elongation of fatty acids by FAS I and FAS II, respectively. FAS II products undergo further elongation, desaturation and modification to produce meromycolic acids, while carboxylation of very-long-chain acyl-CoA further elongated by FAS I yields carboxyacyl-CoA (alpha-branch). Mycolic beta-ketoester formed by condensation of the activated meromycolic chain and the carboxylated acyl chain, upon reduction, leads to the mature mycolate, TMM (trehalose monomycolate). Mycolyltransferase (Ag85) then catalyzes the transfer of a mycolate from TMM to the cell wall arabinogalactan and to other TMMs to form mAGP and TDM (trehalose dimycolate), respectively.

## Reactions
Malonyl-CoA + Acyl-carrier protein => Malonyl-[acyl-carrier protein]. Malonyl-CoA + Acyl-carrier protein <=> CoA + Malonyl-[acyl-carrier protein] (R01626, EC 2.3.1.39). Catalysed by [acyl-carrier-protein] S-malonyltransferase: TOPB45_0674.
Apo-[acyl-carrier protein] => Acyl-carrier protein. CoA + Apo-[acyl-carrier protein] <=> Adenosine 3',5'-bisphosphate + Acyl-carrier protein (R01625, EC 2.7.8.7). Catalysed by holo-[acyl-carrier protein] synthase: TOPB45_0013.

## Other genes on the map
TOPB45_0016: Acyl carrier protein [K02078]
